# Cell division > cell cycle organisation > sister chromatid separation > spindle assembly checkpoint machinery > checkpoint protein (MAD1)

Organism: Zea mays
Source: MapMan bin assignment (MapMan store resource 537)

Genes assigned to this bin (1):
- LOC100285392 (uncharacterized LOC100285392)

Identifier: 13.2.5.5.3
Parent bin: Cell division > cell cycle organisation > sister chromatid separation > spindle assembly checkpoint machinery
